Glyoxylate and dicarboxylate metabolism in Lactobacillus mucosae LM1
Subsystem of AGORA2 Lactobacillus mucosae LM1, a genome-scale metabolic model of Lactobacillus mucosae LM1, version 2.01. It holds 6 reactions and 4 genes.
Reactions are grouped by the subsystem they have in other AGORA2 strains.

- CO2 + glycolaldehyde => H+ + 3-hydroxypyruvate in the cytoplasm. Glycoaldehyde:CO2 ligase (EC 4.1.1.40), encoded by g.24465.CDS.1938.
- glyoxylate + H+ + NADH => glycolate + NAD+ in the cytoplasm. Glycolate dehydrogenase (NAD) (EC 1.1.1.26), encoded by (g.24465.CDS.1119 and g.24465.CDS.1119) or g.24465.CDS.1119.
- glyoxylate + H+ + NADPH => glycolate + NADP+ in the cytoplasm. Glycolate Dehydrogenase (NADP) (EC 1.1.1.79), encoded by g.24465.CDS.1119 and g.24465.CDS.1119.
- 2-Hydroxy-3-oxopropanoate + H+ + NADH => D-glycerate + NAD+ in the cytoplasm. tartronate semialdehyde reductase irreversible, encoded by g.24465.CDS.991 or g.24465.CDS.991.
- ATP + D-glycerate => D-Glycerate 2-phosphate + ADP + H+ in the cytoplasm. Glycerate Kinase (EC 2.7.1.165, 2.7.1.31), encoded by g.24465.CDS.85.
- 2-Hydroxy-3-oxopropanoate + H+ + NADPH <=> D-glycerate + NADP+ in the cytoplasm. tartronate semialdehyde reductase, NADP (EC 1.1.1.60), encoded by g.24465.CDS.991 or g.24465.CDS.991.

Genes: g.24465.CDS.1938, g.24465.CDS.85, g.24465.CDS.1119, g.24465.CDS.991